Clusters of the STRING functional association network
Organism: Saccharomyces cerevisiae

Mixed, incl. Histone-binding protein RBBP4, N-terminal, and De novo cotranslational protein folding: SYO1, ACL4, BCP1, RRB1, TSR4
Uncharacterized: YDR203W, YDR455C, YGL024W, YGL218W, YJL175W, YKL053W, YNL171C, YPR050C
Mostly uncharacterized, incl. NAD-specific glutamate dehydrogenase: YAL004W, YBR113W, API2, YER121W, YGR182C, MBB1, PEX39, YMR245W, YOR053W, YPL182C
Uncharacterized: API2, YER121W, YGR182C, MBB1, YPL182C
Mixed, incl. Negative regulation of gluconeogenesis, and NUDIX domain: RRT1, MOH1, VID24, HAB1, YCL007C, GID7, MRK1, UGX2, GID12, YDR246W-A, RMD5, IRC22, UBC8, VID30, GID10, SPG1, VID28, RGI2, FYV10, GWT1, YJL132W, YJR142W, MMO1, SRL2, GID11, PCD1, YLR152C, YLR257W, BOP2, ISF1, YMR114C, GID8, YMR206W, GSR1, YNL266W, SKP2, YNR066C, YOR238W, CIP1, LEE1
Mixed, incl. Negative regulation of gluconeogenesis, and NUDIX domain: RRT1, MOH1, VID24, HAB1, YCL007C, GID7, GID12, RMD5, UBC8, VID30, GID10, VID28, FYV10, GWT1, YJL132W, YJR142W, MMO1, SRL2, GID11, PCD1, YLR152C, GID8, SKP2, YNR066C, YOR238W
GID complex, and Post-translational modification: synthesis of GPI-anchored proteins: RRT1, MOH1, VID24, HAB1, GID7, GID12, RMD5, UBC8, VID30, GID10, VID28, FYV10, GWT1, YJL132W, GID8, YNR066C
GID complex: VID24, GID7, RMD5, VID30, VID28, FYV10, GID8
Mixed, incl. Phospholipase D activity, and Sialidase superfamily: RRT1, MOH1, HAB1, GWT1, YJL132W, YNR066C
Mixed, incl. Quinoprotein amine dehydrogenase, beta chain-like, and Regulation of sulfur amino acid metabolic process: YCL007C, MMO1, GID11, SKP2, YOR238W
Mostly uncharacterized, incl. Uncharacterised protein (DUF2406), and Protein of unknown function DUF4667: MRK1, UGX2, YDR246W-A, IRC22, SPG1, RGI2, YLR257W, BOP2, ISF1, YMR114C, YMR206W, GSR1, YNL266W, CIP1, LEE1
Mixed, incl. Protein of unknown function DUF4667, and Respiratory growth induced protein 1: MRK1, SPG1, RGI2, ISF1, YMR206W
Box H/ACA RNP complex: NHP2, NOP10, GAR1, SHQ1, CBF5
Mixed, incl. Uncharacterised protein (DUF2406), and AKT phosphorylates targets in the cytosol: UGX2, YLR257W, YMR114C, GSR1, LEE1
Mixed, incl. Marvel domain, and Protein of unknown function DUF5341: MIX23, PRR2, YDL218W, SVF1, MOR1, YER186C, YER187W, YER188W, YGL188C-A, FHN1, SIM1, IML2, YKL066W, YKL068W-A, YNR061C, YNR071C, YOL014W, YOR019W, YPR169W-A
Mixed, incl. Marvel domain, and Negative regulation of conjugation with cellular fusion: PRR2, YDL218W, MOR1, YGL188C-A, FHN1, SIM1, YKL068W-A, YNR061C, YOL014W, YPR169W-A
Marvel domain, and Negative regulation of conjugation with cellular fusion: PRR2, YDL218W, FHN1, YNR061C, YPR169W-A
Mixed, incl. SUN family, and Signal: MOR1, YGL188C-A, SIM1, YKL068W-A, YOL014W
Mixed, incl. Protein of unknown function DUF5341, and Mitochondrion disassembly: YER186C, YER187W, YER188W, YKL066W, YOR019W
Mixed, incl. RMND1/Sif2-Sif3/Mrx10, DUF155, and Cytosine transport: RMD1, AFR1, MRX10, FCY22, FCY21, MIN10, RMD8, PPT1, YJR018W, YMR027W, PPT2, YPL250W-A
RMND1/Sif2-Sif3/Mrx10, DUF155, and Cytosine transport: RMD1, MRX10, FCY22, FCY21, RMD8, YMR027W
Mixed, incl. AMP deaminase, and Glycosyl transferase, family 15: YAR053W, YAR060C, KTR4, YBR284W, GMC1, MIL1, MIY3, MSP1, YHR212C, YIL030W-A, YJL070C, IDS2, YLR036C, YNL028W, KTR5, ESC8, YOR015W, PET127, FYV12, GUP2
Mixed, incl. AMP deaminase, and WSTF, HB1, Itc1p, MBD9 motif 1: YAR053W, YAR060C, YBR284W, GMC1, MSP1, YHR212C, YIL030W-A, YJL070C, IDS2, ESC8, YOR015W, PET127
Mixed, incl. AMP deaminase, and Mitochondrial RNA 5-end processing: YBR284W, MSP1, YJL070C, IDS2, YOR015W, PET127
MINDY deubiquitinase, and Glycosyl transferase, family 15: KTR4, MIY3, YNL028W, KTR5, GUP2
Mostly uncharacterized, incl. Serine hydrolase FSH, and Cellular response to nitrogen levels: FUN14, DFP1, YBL036C, MNC1, ECM8, YBR116C, YDR124W, YDR193W, YDR406W-A, AGE1, PUG1, YFH7, YGL182C, YGR153W, FSH1, MMF1, YIL060W, AIM19, DPM2, YIL102C, YIR016W, YJL009W, RBH1, RBH2, AIM29, YLR012C, NRS1, TAG1, SKG3, MIN4, FSH2, YNL146W, VID27, CAF120, YNR064C, YOL097W-A, YOL134C, DDL1, FSH3, GNT1, YOR364W, HTC1, YPL119C-A, CHP1, CUB1
Mostly uncharacterized, incl. Serine hydrolase FSH, and Cellular response to nitrogen levels: DFP1, MNC1, ECM8, YBR116C, YDR124W, YDR193W, YDR406W-A, AGE1, PUG1, YFH7, YGL182C, YGR153W, FSH1, YIR016W, RBH1, RBH2, YLR012C, NRS1, TAG1, SKG3, MIN4, FSH2, VID27, CAF120, YNR064C, FSH3, HTC1, YPL119C-A
Mixed, incl. Cellular response to nitrogen levels, and Ether metabolic process: DFP1, ECM8, YBR116C, YDR406W-A, YFH7, YGL182C, YGR153W, YIR016W, YLR012C, NRS1, TAG1, YNR064C, HTC1, YPL119C-A
Mixed, incl. Ether metabolic process, and ATPase, dynein-related, AAA domain: YBR116C, YFH7, YIR016W, YLR012C, TAG1, YNR064C, HTC1
Mixed, incl. Nucleolus: RBP95, RRT14, MRX12, YLR287C, TMA16
Mostly uncharacterized, incl. Quinoprotein amine dehydrogenase, beta chain-like, and RTA-like protein: MNC1, YDR124W, YDR193W, AGE1, PUG1, RBH1, RBH2, SKG3, MIN4, VID27, CAF120
Mixed, incl. Quinoprotein amine dehydrogenase, beta chain-like, and Hexose catabolic process: RBH1, RBH2, SKG3, VID27, CAF120
Mostly uncharacterized, incl. RidA family, and Alanine racemase, N-terminal: FUN14, YBL036C, MMF1, YIL060W, AIM19, DPM2, YIL102C, YJL009W, AIM29, YNL146W, YOL097W-A, YOL134C, DDL1, GNT1, YOR364W, CHP1, CUB1
Mixed, incl. RidA family, and Synthesis of PI: MMF1, DPM2, YIL102C, YNL146W, YOL097W-A, DDL1, GNT1
Mostly uncharacterized, incl. Phospholipid homeostasis: FUN14, YIL060W, AIM19, YJL009W, YOL134C, YOR364W
Mostly uncharacterized, incl. Glyoxylate reductase activity, and Serine/Threonine protein kinases, catalytic domain: YHL026C, YJR020W, MLO50, YLR428C, YML083C, YNL046W, DPC25, YPL108W, YPL113C, YPL136W, FRK1
Mixed, incl. Glyoxylate reductase activity, and Serine/Threonine protein kinases, catalytic domain: DPC25, YPL108W, YPL113C, YPL136W, FRK1
Mixed, incl. Protein transport to vacuole involved in ubiquitin-dependent protein catabolic process via the multivesicular body sorting pathway, and Acetyltransferase (GNAT) family: COS2, HPA3, YEL067C, COS4, YIR042C, YJR071W, COS5, YLR379W, COS3, YMR290W-A, MPA43, COS1, HPA2
Protein transport to vacuole involved in ubiquitin-dependent protein catabolic process via the multivesicular body sorting pathway, and D-ribulokinase activity: COS2, COS4, COS5, YLR379W, COS3, MPA43, COS1
tRNA methylation, and DUS-like, FMN-binding domain: NCL1, TRM7, TRM3, TRM8, TRM1, TRM82, DEG1, TYW3, TAN1, TRM5, GCD14, TRM2, DUS4, TRM12, DUS1, TRM732, GCD10, SMM1, TRM10, TRM11, TRM13, PPM2, TRM44, RTT10, TYW1
